Aliivibrio_sp__A10_bc56__testmultiplegenomes_RAST_fbamodel_SEED_model (TheMEMOLab/SalmonMicrobialGenomeAtlas_SMGA): Phenylalanine metabolism
Organism: Aliivibrio sp.
4 reactions and 11 genes.
The model file names no subsystems; reactions are grouped by the subsystem or pathway that their identifiers have in BiGG, VMH, KEGG or MetaCyc, so a group may be only a fragment of its pathway.

1. acetaldehyde:NAD+ oxidoreductase (CoA-acetylating) (rxn00171_c0), EC 1.2.1.10
   NAD + CoA + Acetaldehyde ⇌ NADH + Acetyl-CoA + H+  (cytosol_0)
   Genes: (Aliivibrio_sp._A10_bc56__testmultiplegenomes.RAST.CDS.2280 or Aliivibrio_sp._A10_bc56__testmultiplegenomes.RAST.CDS.2006 or Aliivibrio_sp._A10_bc56__testmultiplegenomes.RAST.CDS.2193 or Aliivibrio_sp._A10_bc56__testmultiplegenomes.RAST.CDS.4131 or Aliivibrio_sp._A10_bc56__testmultiplegenomes.RAST.CDS.4133) or Aliivibrio_sp._A10_bc56__testmultiplegenomes.RAST.CDS.2006

2. (S)-3-hydroxyacyl-CoA:NAD+ oxidoreductase (rxn04750_c0), EC 1.1.1.157, 1.1.1.35
   NAD + 4 H+ + (3S)-3-Hydroxyadipyl-CoA ⇌ NADH + 3-Oxoadipyl-CoA  (cytosol_0)
   Genes: Aliivibrio_sp._A10_bc56__testmultiplegenomes.RAST.CDS.1096 or Aliivibrio_sp._A10_bc56__testmultiplegenomes.RAST.CDS.302

3. 2-oxopent-4-enoate hydratase (rxn01893_c0), EC 4.2.1.80
   H2O + Oxopent-4-enoate → 4-Hydroxy-2-oxovalerate  (cytosol_0)
   Genes: Aliivibrio_sp._A10_bc56__testmultiplegenomes.RAST.CDS.2151

4. L-Phenylalanine:2-oxoglutarate aminotransferase (rxn00493_c0), EC 2.6.1.1, 2.6.1.5, 2.6.1.57
   2-Oxoglutarate + L-Phenylalanine ⇌ L-Glutamate + Phenylpyruvate  (cytosol_0)
   Genes: Aliivibrio_sp._A10_bc56__testmultiplegenomes.RAST.CDS.2107 or (Aliivibrio_sp._A10_bc56__testmultiplegenomes.RAST.CDS.2649 or Aliivibrio_sp._A10_bc56__testmultiplegenomes.RAST.CDS.3768)